Organism: Lotus japonicus
Source: MapMan bin assignment (MapMan store resource 543)

Ubiquitin protein ligase (1):
lotjagi5g1v0072000

Protein factor (6):
lotjagi1g1v0531400 lotjagi1g1v0627100 lotjagi3g1v0412400 lotjagi4g1v0323200 lotjagi5g1v0365900 lotjagi6g1v0223400

Regulatory protein factor (2):
lotjagi2g1v0134600, lotjagi5g1v0293400

Transcription factor (2):
lotjagi3g1v0031100, lotjagi4g1v0094600

Transcription factor (1):
lotjagi1g1v0461700

Ubiquitin protein ligase (2):
lotjagi2g1v0331700, lotjagi1g1v0414100

Protein factor (2):
lotjagi2g1v0314200, lotjagi5g1v0337700

MapMan bin: External stimuli response > gravity > sensing and signalling
Identifier: 26.3.1
Parent bin: External stimuli response > gravity
Child terms with annotated genes: External stimuli response > gravity > sensing and signalling > ubiquitin protein ligase (SGR9) (1); External stimuli response > gravity > sensing and signalling > signalling protein factor (LAZY) (6); External stimuli response > gravity > sensing and signalling > regulatory protein factor (RLD) (2); External stimuli response > gravity > sensing and signalling > transcription factor (SHR) (2); External stimuli response > gravity > sensing and signalling > transcription factor (SCR) (1); External stimuli response > gravity > sensing and signalling > ubiquitin protein ligase (WAV3) (2); External stimuli response > gravity > sensing and signalling > signalling protein factor (ARG1) (2)
